AGORA2 Bacillus testis DSM 101190: Fatty acid oxidation
Organism: Bacillus testis DSM 101190
9 reactions and 9 genes.

reaction | equation | compartment | EC | gene rule | PMID
acetyl-CoA C-acyltransferase (butanoyl-CoA) (r) | Acetyl-CoA + Butanoyl-CoA ⇌ 3-Oxohexanoyl-CoA + CoA | cytosol | 2.3.1.16 | (BN1765_RS03465 or BN1765_RS10050) or (BN1765_RS10050 or BN1765_RS19185 or BN1765_RS03465) or BN1765_RS17380 | -
acetyl-CoA C-acyltransferase (hexanoyl-CoA) (r) | Acetyl-CoA + Hexanoyl-CoA (n-C6:0CoA) ⇌ 3-Oxooctanoyl-CoA + CoA | cytosol | 2.3.1.16 | (BN1765_RS03465 or BN1765_RS10050) or BN1765_RS17380 | -
acetyl-CoA C-acyltransferase (octanoyl-CoA) (r) | Acetyl-CoA + Octanoyl-CoA (n-C8:0CoA) ⇌ 3-Oxodecanoyl-CoA + CoA | cytosol | 2.3.1.16 | (BN1765_RS10050 or BN1765_RS03465) or (BN1765_RS10050 or BN1765_RS03465) or BN1765_RS17380 | -
acetyl-CoA C-acyltransferase (decanoyl-CoA) (r) | Acetyl-CoA + Decanoyl-CoA (n-C10:0CoA) ⇌ 3-Oxododecanoyl-CoA + CoA | cytosol | 2.3.1.16 | (BN1765_RS03465 or BN1765_RS10050) or (BN1765_RS03465 or BN1765_RS10050) or BN1765_RS17380 | -
acetyl-CoA C-acyltransferase (dodecanoyl-CoA) (r) | Acetyl-CoA + Dodecanoyl-CoA (n-C12:0CoA) ⇌ 3-Oxotetradecanoyl-CoA + CoA | cytosol | 2.3.1.16 | (BN1765_RS03465 or BN1765_RS10050) or (BN1765_RS10050 or BN1765_RS03465) | -
acetyl-CoA C-acyltransferase (tetradecanoyl-CoA) (r) | Acetyl-CoA + Tetradecanoyl-CoA (n-C14:0CoA) ⇌ 3-oxopalmitoyl-CoA(4-) + CoA | cytosol | 2.3.1.16 | (BN1765_RS03465 or BN1765_RS10050) or BN1765_RS17380 | -
Acetyl Coenzyme A Carboxylase | Acetyl-CoA + ATP + Bicarbonate → ADP + H+ + Malonyl-CoA + phosphate | cytosol | 6.4.1.2 | (BN1765_RS15730 or BN1765_RS13850) or (BN1765_RS15735 or BN1765_RS13850) | -
Malonyl Coenzyme A-Acp Transacylase | acyl carrier protein + Malonyl-CoA ⇌ CoA + Malonyl-[acyl-carrier protein] | cytosol | 2.3.1.85 | BN1765_RS08655 or BN1765_RS08665 | -
Acetyl Coenzyme A Acp Transacylase | acyl carrier protein + Acetyl-CoA ⇌ Acetyl-ACP + CoA | cytosol | 2.3.1.38 | BN1765_RS08665 | -

Genes: BN1765_RS03465, BN1765_RS10050, BN1765_RS19185, BN1765_RS17380, BN1765_RS15730, BN1765_RS13850, BN1765_RS15735, BN1765_RS08665, BN1765_RS08655